Organism: Paenibacillus apii. Proteins placed by automatic annotation (unreviewed entries).

Sub-pathway: D-glyceraldehyde 3-phosphate and glycerone phosphate from D-tagatose 6-phosphate
Step 1 of 2: tagatose-6-phosphate kinase (EC 2.7.1.144). Genes: pfkB (G5B47_09690, A0A6M1PHH5), G5B47_19540 (A0A6M1PN34), rbsK (G5B47_21350, A0A6M1PTB9)
  D-tagatofuranose 6-phosphate + ATP = D-tagatofuranose 1,6-bisphosphate + ADP + H(+) [RHEA:12420]
Step 2 of 2: tagatose-bisphosphate aldolase (EC 4.1.2.40). Genes: lacD (G5B47_00385, A0A6M1PC65)
  D-tagatofuranose 1,6-bisphosphate = D-glyceraldehyde 3-phosphate + dihydroxyacetone phosphate [RHEA:22948]

Pathway: D-tagatose 6-phosphate degradation (carbohydrate metabolism) in Paenibacillus apii.
